Pathway: Histidine metabolism - Imperialibacter roseus
KEGG pathway iro00340
Organism: Imperialibacter roseus (Prokaryotes > Bacteria > Bacteroidota > Imperialibacter)
Derived from the reference map by orthology, which does not show that the pathway is active here.
Only part of this genome's gene assignments is listed here.
Class: Metabolism > Amino acid metabolism

Histidine biosynthesis, PRPP => histidine (module M00026, complete in this genome):
1. 5-Phospho-alpha-D-ribose 1-diphosphate <=> 1-(5-Phospho-D-ribosyl)-ATP. 1-(5-Phospho-D-ribosyl)-ATP + Diphosphate <=> ATP + 5-Phospho-alpha-D-ribose 1-diphosphate (R01071, EC 2.4.2.17). Catalysed by ATP phosphoribosyltransferase: hisG (RT717_04610).
2. 1-(5-Phospho-D-ribosyl)-ATP => Phosphoribosyl-AMP. 1-(5-Phospho-D-ribosyl)-ATP + H2O <=> Phosphoribosyl-AMP + Diphosphate (R04035, EC 3.6.1.31). Catalysed by phosphoribosyl-AMP cyclohydrolase / phosphoribosyl-ATP pyrophosphohydrolase: hisIE (RT717_04570).
3. Phosphoribosyl-AMP => 5-(5-Phospho-D-ribosylaminoformimino)-1-(5-phosphoribosyl)-imidazole-4-carboxamide. Phosphoribosyl-AMP + H2O <=> 5-(5-Phospho-D-ribosylaminoformimino)-1-(5-phosphoribosyl)-imidazole-4-carboxamide (R04037, EC 3.5.4.19). Catalysed by phosphoribosyl-AMP cyclohydrolase / phosphoribosyl-ATP pyrophosphohydrolase: hisIE.
4. 5-(5-Phospho-D-ribosylaminoformimino)-1-(5-phosphoribosyl)-imidazole-4-carboxamide <=> N-(5'-Phospho-D-1'-ribulosylformimino)-5-amino-1-(5''-phospho-D-ribosyl)-4-imidazolecarboxamide (R04640, EC 5.3.1.16). Catalysed by phosphoribosylformimino-5-aminoimidazole carboxamide ribotide isomerase: hisA (RT717_04560).
5. N-(5'-Phospho-D-1'-ribulosylformimino)-5-amino-1-(5''-phospho-D-ribosyl)-4-imidazolecarboxamide => D-erythro-1-(Imidazol-4-yl)glycerol 3-phosphate. N-(5'-Phospho-D-1'-ribulosylformimino)-5-amino-1-(5''-phospho-D-ribosyl)-4-imidazolecarboxamide + L-Glutamine <=> D-erythro-1-(Imidazol-4-yl)glycerol 3-phosphate + 1-(5'-Phosphoribosyl)-5-amino-4-imidazolecarboxamide + L-Glutamate (R04558, EC 4.3.2.10). Catalysed by imidazole glycerol-phosphate synthase subunit HisF: hisF (RT717_04565); imidazole glycerol-phosphate synthase subunit HisH: hisH (RT717_04555).
6. D-erythro-1-(Imidazol-4-yl)glycerol 3-phosphate => 3-(Imidazol-4-yl)-2-oxopropyl phosphate. D-erythro-1-(Imidazol-4-yl)glycerol 3-phosphate <=> 3-(Imidazol-4-yl)-2-oxopropyl phosphate + H2O (R03457, EC 4.2.1.19). Catalysed by imidazoleglycerol-phosphate dehydratase / histidinol-phosphatase: hisB (RT717_04625).
7. 3-(Imidazol-4-yl)-2-oxopropyl phosphate <=> L-Histidinol phosphate. Reaction R03243.
8. L-Histidinol phosphate => L-Histidinol. L-Histidinol phosphate + H2O <=> L-Histidinol + Orthophosphate (R03013, EC 3.1.3.15). Catalysed by imidazoleglycerol-phosphate dehydratase / histidinol-phosphatase: hisB.
9. L-Histidinol => L-Histidinal. L-Histidinol + NAD+ <=> L-Histidinal + NADH + H+ (R03012, EC 1.1.1.23). Catalysed by histidinol dehydrogenase: hisD (RT717_04615).
10. L-Histidinal => L-Histidine. L-Histidinal + H2O + NAD+ <=> L-Histidine + NADH + H+ (R01163, EC 1.1.1.23). Catalysed by histidinol dehydrogenase: hisD.

Histidine degradation, histidine => N-formiminoglutamate => glutamate (module M00045, complete in this genome):
1. L-Histidine => Urocanate. L-Histidine <=> Urocanate + Ammonia (R01168, EC 4.3.1.3). Catalysed by histidine ammonia-lyase: hutH (RT717_19305).
2. Urocanate => 4-Imidazolone-5-propanoate. 4-Imidazolone-5-propanoate <=> Urocanate + H2O (R02914, EC 4.2.1.49). Catalysed by urocanate hydratase: hutU (RT717_19300).
3. 4-Imidazolone-5-propanoate => N-Formimino-L-glutamate. 4-Imidazolone-5-propanoate + H2O <=> N-Formimino-L-glutamate (R02288, EC 3.5.2.7). Catalysed by imidazolonepropionase: hutI (RT717_19295).
4. N-Formimino-L-glutamate => N-Formyl-L-glutamate. Reaction R02286.
5. N-Formyl-L-glutamate => L-Glutamate. Reaction R00525.
Alternative to steps 4-5: N-Formimino-L-glutamate => L-Glutamate. N-Formimino-L-glutamate + H2O <=> L-Glutamate + Formamide (R02285, EC 3.5.3.8). Catalysed by formiminoglutamase: hutG (RT717_19290).

Further reactions:
Imidazole-4-acetaldehyde => Imidazole-4-acetate. Imidazole-4-acetaldehyde + NAD+ + H2O <=> Imidazole-4-acetate + NADH + H+ (R04065, EC 1.2.1.3). Catalysed by aldehyde dehydrogenase (NAD+): RT717_25065.

Modules complete in this genome:
Histidine biosynthesis, PRPP => histidine (M00026)
Histidine degradation, histidine => N-formiminoglutamate => glutamate (M00045)
